# Ubiquitin mediated proteolysis - Culicoides brevitarsis
KEGG pathway cbri04120
Organism: Culicoides brevitarsis (Eukaryotes > Animals > Insects > Diptera)
The steps and any description are KEGG's general ones. This genome's genes are matched to them by orthology.
Class: Genetic Information Processing > Folding, sorting and degradation

Protein ubiquitination plays an important role in eukaryotic cellular processes. It mainly functions as a signal for 26S proteasome dependent protein degradation. The addition of ubiquitin to proteins being degraded is performed by a reaction cascade consisting of three enzymes, named E1 (ubiquitin activating enzyme), E2 (ubiquitin conjugating enzyme), and E3 (ubiquitin ligase). Each E3 has specificity to its substrate, or proteins to be targeted by ubiquitination. Many E3s are discovered in eukaryotes and they are classified into four types: HECT type, U-box type, single RING-finger type, and multi-subunit RING-finger type. Multi-subunit RING-finger E3s are exemplified by cullin-Rbx E3s and APC/C. They consist of a RING-finger-containing subunit (RBX1 or RBX2) that functions to bind E2s, a scaffold-like cullin molecule, adaptor proteins, and a target recognizing subunit that binds substrates.

Genes
- 134827757: polyubiquitin-C [K08770]
- RpL40 (134830534): ubiquitin-ribosomal protein eL40 fusion protein [K02927]
- RpS27A (134829757): ubiquitin-ribosomal protein eS31 fusion protein [K02977]
- Uba1 (134827761): ubiquitin-like modifier-activating enzyme 1 [K03178; EC 6.2.1.45]
- Aos1 (134833539): SUMO-activating enzyme subunit 1 [K10684; EC 6.2.1.45]
- Uba2 (134830921): SUMO-activating enzyme subunit 2 [K10685; EC 6.2.1.45]
- Uba3 (134831638): nedd8-activating enzyme E1 catalytic subunit [K10686; EC 6.2.1.64]
- Ubc6 (134828120): ubiquitin-conjugating enzyme E2-17 kDa [K10573; EC 2.3.2.23]
- vih (134829278): ubiquitin-conjugating enzyme E2 [K06688; EC 2.3.2.23]
